Pentose phosphate pathway in Actinomadura graeca 32-07

Genome GCF_019175365.1 (Actinomycetota); 7 of 8 orthologous groups present.

- Zwf, Glucose-6-phosphate dehydrogenase (COG0364; EC 1.1.1.49): AGRA3207_RS03125 (WP_231333041.1, 508 aa)
- Pgl, 6-phosphogluconolactonase (COG0363; EC 3.1.1.31): AGRA3207_RS03135 (WP_231333043.1, 258 aa)
- Gnd, 6-phosphogluconate dehydrogenase (COG0362; EC 1.1.1.44): AGRA3207_RS35230 (WP_231331576.1, 474 aa)
- Rpe, Ribulose-5-phosphate 3-epimerase (COG0036; EC 5.1.3.1): AGRA3207_RS34260 (WP_231331333.1, 222 aa)
- RpiB, Ribose 5-phosphate isomerase B (COG0698; EC 5.3.1.6): AGRA3207_RS09175 (WP_231334137.1, 158 aa)
- TktA, Transketolase (COG0021; EC 2.2.1.1): AGRA3207_RS03100 (WP_231333036.1, 708 aa)
- TalB, Transaldolase (COG0176; EC 2.2.1.2): AGRA3207_RS03105 (WP_231333037.1, 371 aa)
Not found in this genome: RpiA (COG0120)
